1-deoxy-D-xylulose 5-phosphate biosynthesis in Shouchella lehensis G1

Class: Metabolic intermediate biosynthesis. Proteins placed by automatic annotation (unreviewed entries).

Sub-pathway: 1-deoxy-D-xylulose 5-phosphate from D-glyceraldehyde 3-phosphate and pyruvate
Step 1 of 1: 1-deoxy-D-xylulose-5-phosphate synthase (EC 2.2.1.7). Genes: dxs (BleG1_2441, A0A060LXS8)
  D-glyceraldehyde 3-phosphate + pyruvate + H(+) = 1-deoxy-D-xylulose 5-phosphate + CO2 [RHEA:12605]
